Redox homeostasis > glutathione-based redox regulation > glutathione S-transferase activities > class phi glutathione S-transferase
Populus trichocarpa, MapMan bin assignment (PLAZA 5.0)

Identifier: 10.3.3.4
Parent bin: Redox homeostasis > glutathione-based redox regulation > glutathione S-transferase activities

Genes assigned to this bin (8):
- LOC18096457 (glutathione S-transferase F13)
- LOC18096455 (glutathione S-transferase)
- LOC18106555 (glutathione S-transferase F12)
- LOC18109626 (glutathione S-transferase F6)
- LOC7491313 (glutathione S-transferase F13)
- LOC7496893 (glutathione S-transferase F11)
- LOC7490614 (glutathione S-transferase F11)
- LOC18096456 (glutathione S-transferase F6)
